One subsystem of EMBL GEMs Runella limosa DSM 17973, a genome-scale metabolic model of Runella limosa DSM 17973: 6 reactions and 8 genes.
The model file names no subsystems; reactions are grouped by the subsystem or pathway that their identifiers have in BiGG, VMH, KEGG or MetaCyc, so a group may be only a fragment of its pathway.

1. Glutaminase, EC 6.3.5.5
   L-Glutamine + H2O => L-Glutamate + Ammonium  (periplasm)
   Genes: WP_028526481.1

2. Glutamine synthetase, EC 6.3.1.2
   ATP + L-Glutamate + Ammonium => ADP + L-Glutamine + H+ + Phosphate  (cytosol)
   Genes: WP_028521829.1 or WP_028523334.1

3. Glutaminase, EC 6.3.5.5
   L-Glutamine + H2O => L-Glutamate + Ammonium  (cytosol)
   Genes: WP_037298966.1

4. Glutamate Decarboxylase, EC 4.1.1.15
   L-Glutamate + H+ => 4-Aminobutanoate + CO2  (cytosol)
   Genes: WP_028526448.1

5. Glutamate dehydrogenase  NAD, EC 1.4.1.4
   L-Glutamate + H2O + Nicotinamide adenine dinucleotide => 2-Oxoglutarate + H+ + Nicotinamide adenine dinucleotide - reduced + Ammonium  (cytosol)
   Genes: WP_028525476.1

6. Glutamate synthase (NADPH), EC 1.4.1.13
   2-Oxoglutarate + L-Glutamine + H+ + Nicotinamide adenine dinucleotide phosphate - reduced => 2 L-Glutamate + Nicotinamide adenine dinucleotide phosphate  (cytosol)
   Genes: WP_028522840.1 and WP_028522841.1

Genes: WP_028521829.1, WP_028523334.1, WP_028526448.1, WP_028525476.1, WP_037298966.1, WP_028526481.1, WP_028522840.1, WP_028522841.1

Subsystem: Glutamate metabolism